Adenosylcobalamin biosynthesis in [Eubacterium] cellulosolvens 6

Class: Cofactor biosynthesis. Proteins placed by automatic annotation (unreviewed entries).

Sub-pathway: cob(II)yrinate a,c-diamide from sirohydrochlorin (anaerobic route)
Step 6 of 10: cobalt-precorrin-5B (C(1))-methyltransferase (EC 2.1.1.195). Genes: cbiD (EubceDRAFT1_0345, I5AQY2)
  Co-precorrin-5B + S-adenosyl-L-methionine = Co-precorrin-6A + S-adenosyl-L-homocysteine [RHEA:26285]
Step 10 of 10: cobyrinate a,c-diamide synthase (glutamine-hydrolyzing) (EC 6.3.5.11). Genes: cbiA (EubceDRAFT1_0338, I5AQX5)
  cob(II)yrinate + 2 L-glutamine + 2 ATP + 2 H2O = cob(II)yrinate a,c diamide + 2 L-glutamate + 2 ADP + 2 phosphate + 2 H(+) [RHEA:26289]

Sub-pathway: adenosylcobalamin from cob(II)yrinate a,c-diamide
Step 5 of 7: adenosylcobinamide-phosphate guanylyltransferase (EC 2.7.7.62); adenosylcobinamide kinase (EC 2.7.1.156). Genes: EubceDRAFT1_0347 (I5AQY4)
  adenosylcob(III)inamide phosphate + GTP + H(+) = adenosylcob(III)inamide-GDP + diphosphate [RHEA:22712]
  adenosylcob(III)inamide + GTP = adenosylcob(III)inamide phosphate + GDP + H(+) [RHEA:15765]
  adenosylcob(III)inamide + ATP = adenosylcob(III)inamide phosphate + ADP + H(+) [RHEA:15769]
Step 5 of 7: adenosylcobinamide-phosphate guanylyltransferase (EC 2.7.7.62); adenosylcobinamide kinase (EC 2.7.1.156). Genes: EubceDRAFT1_0349 (I5AQY6)
  adenosylcob(III)inamide phosphate + GTP + H(+) = adenosylcob(III)inamide-GDP + diphosphate [RHEA:22712]
  adenosylcob(III)inamide + ATP = adenosylcob(III)inamide phosphate + ADP + H(+) [RHEA:15769]
  adenosylcob(III)inamide + GTP = adenosylcob(III)inamide phosphate + GDP + H(+) [RHEA:15765]
Step 7 of 7: adenosylcobinamide-GDP ribazoletransferase (EC 2.7.8.26). Genes: cobS (EubceDRAFT1_0348, I5AQY5)
  alpha-ribazole + adenosylcob(III)inamide-GDP = adenosylcob(III)alamin + GMP + H(+) [RHEA:16049]
  alpha-ribazole 5'-phosphate + adenosylcob(III)inamide-GDP = adenosylcob(III)alamin 5'-phosphate + GMP + H(+) [RHEA:23560]

Not placed at a step:
Member: threonine-phosphate decarboxylase (EC 4.1.1.81). Genes: EubceDRAFT1_1059 (I5ASV4)
  O-phospho-L-threonine + H(+) = (R)-1-aminopropan-2-yl phosphate + CO2 [RHEA:11492]
Other members. Genes: EubceDRAFT1_0334 (I5AQX1), cobQ (EubceDRAFT1_0335, I5AQX2), cobD (EubceDRAFT1_0337, I5AQX4), EubceDRAFT1_0339 (I5AQX6), EubceDRAFT1_0340 (I5AQX7), EubceDRAFT1_0341 (I5AQX8), EubceDRAFT1_0344 (I5AQY1)
